Organism: Mycoplasma phocoenae. Proteins placed by automatic annotation (unreviewed entries).

Other members. Genes: HGG69_00140 (A0A858U659)

Pathway: tetrahydrofolate biosynthesis (cofactor biosynthesis) in Mycoplasma phocoenae.
